beta-Lactam resistance - Prescottella defluvii
KEGG pathway pdef01501
Organism: Prescottella defluvii (Prokaryotes > Bacteria > Actinomycetota > Prescottella)
The steps and any description are KEGG's general ones. This genome's genes are matched to them by orthology.
Only part of this genome's gene assignments is listed here.
Class: Human Diseases > Drug resistance: antimicrobial

Interactions and regulation (reference wiring, genes placed by orthology):
  Key: -> activation, -| inhibition, => induced expression, =| repressed expression, --- binding, -+- dissociation, ..> indirect effect, -/- lost interaction, ... state change.
  beta-Lactam antibiotics -> P9209_00205 [oppC] (indirect effect)
  P9209_00205 [oppC] -> P9209_07525 [nagZ] (indirect effect)

Genes:
  P9209_07525: glycoside hydrolase family 3 N-terminal domain-containing protein [K01207; EC 3.2.1.52]
  P9209_00205: ABC transporter permease subunit [K15582]
